# Protein homeostasis > ubiquitin-proteasome system > ubiquitin-fold protein conjugation > Cullin-based ubiquitylation complexes > SKP1-CUL1-FBX (SCF) E3 ubiquitin ligase complexes > target protein binding component SKP1/ASK1

Organism: Trifolium pratense
Source: MapMan bin assignment (PLAZA 5.0)

Genes assigned to this bin (26):
TPR.G33805, TPR.G34120, TPR.G1210, TPR.G34139, TPR.G17911, TPR.G24130, TPR.G34156, TPR.G34126, TPR.G10539, TPR.G13330, TPR.G26229, TPR.G13320, TPR.G14623, TPR.G8191, TPR.G33848, TPR.G13322, TPR.G34152, TPR.G32816, TPR.G32818, TPR.G33810, TPR.G8181, TPR.G34113, TPR.G10556, TPR.G37096, TPR.G33854,
TPR.G8185

Identifier: 19.2.2.8.1.2
Parent bin: Protein homeostasis > ubiquitin-proteasome system > ubiquitin-fold protein conjugation > Cullin-based ubiquitylation complexes > SKP1-CUL1-FBX (SCF) E3 ubiquitin ligase complexes
